Target: Tmem81
Organism: Mus musculus (translated from human by orthology)
Identifier: Q9D5K1
Protein name: Transmembrane protein 81

Regulation collected from pathway and interaction resources:
1. Cntn5 (Contactin-5) acts on Tmem81 [Cellinker, Wojtowicz2020; PMID 32822567]